Organism: Hymenobacter swuensis DY53, genome GCF_000576555.1 (Bacteroidota); 12 of 16 orthologous groups of one pathway present.

- GltA, Citrate synthase (COG0372; EC 2.3.3.16): HSW_RS11355 (WP_044002020.1, 429 aa)
  oxaloacetate + acetyl-CoA + H2O = citrate + CoA + H(+)
- AcnA, Aconitase A (COG1048; EC 4.2.1.3): HSW_RS07345 (WP_044001415.1, 760 aa)
  citrate = D-threo-isocitrate
- Icd, Isocitrate dehydrogenase (COG0538; EC 1.1.1.42): HSW_RS04425 (WP_044000981.1, 420 aa), HSW_RS07990 (WP_044001504.1, 410 aa)
  D-threo-isocitrate + NADP(+) = 2-oxoglutarate + CO2 + NADPH
- LeuB, Isocitrate dehydrogenase (COG0473; EC 1.1.1.42): HSW_RS15625 (WP_044002676.1, 374 aa), HSW_RS21320 (WP_044003771.1, 334 aa)
  D-threo-isocitrate + NADP(+) = 2-oxoglutarate + CO2 + NADPH
- SucA, 2-oxoglutarate dehydrogenase complex, dehydrogenase (E1) component (COG0567; EC 1.2.4.2): HSW_RS20215 (WP_044003533.1, 949 aa)
  N(6)-[(R)-lipoyl]-L-lysyl-[protein] + 2-oxoglutarate + H(+) = N(6)-[(R)-S(8)-succinyldihydrolipoyl]-L-lysyl-[protein] + CO2
- SucD, Succinyl-CoA synthetase, alpha subunit (COG0074; EC 6.2.1.5): HSW_RS04590 (WP_044001011.1, 293 aa)
  succinate + ATP + CoA = succinyl-CoA + ADP + phosphate
- SucC, Succinyl-CoA synthetase, beta subunit (COG0045; EC 6.2.1.5): HSW_RS07620 (WP_044001451.1, 401 aa)
  succinate + ATP + CoA = succinyl-CoA + ADP + phosphate
- SdhA, Succinate dehydrogenase, flavoprotein subunit (COG1053; EC 1.3.5.1): HSW_RS07285 (WP_044001407.1, 644 aa)
  a quinone + succinate = fumarate + a quinol
- SdhB/FrdB, Succinate dehydrogenase, Fe-S protein subunit (COG0479; EC 1.3.5.1): HSW_RS07280 (WP_044001406.1, 251 aa)
  a quinone + succinate = fumarate + a quinol
- FumC, Fumarase hydratase, class II (COG0114; EC 4.2.1.2): HSW_RS21430 (WP_044003794.1, 468 aa)
  (S)-malate = fumarate + H2O
- Mdh, Malate dehydrogenase (COG0039; EC 1.1.1.37): HSW_RS05630 (WP_044001171.1, 313 aa)
  (S)-malate + NAD(+) = oxaloacetate + NADH + H(+)
- AllD, Malate dehydrogenase (COG2055; EC 1.1.1.37): HSW_RS18575 (WP_044003216.1, 356 aa)
  (S)-malate + NAD(+) = oxaloacetate + NADH + H(+)
Not found in this genome: AcnB (COG1049), IcdM (COG2838), TtdA (COG1951), FumA (COG1838)

Pathway or system: TCA cycle.
